Tetrahydrofolate interconversion in Spiroplasma platyhelix PALS-1

Class: One-carbon metabolism. Proteins placed by automatic annotation (unreviewed entries).

Member: glycine hydroxymethyltransferase (EC 2.1.2.1). Genes: glyA (HER12_02575, A0A846U297)
  (6R)-5,10-methylene-5,6,7,8-tetrahydrofolate + glycine + H2O = (6S)-5,6,7,8-tetrahydrofolate + L-serine [RHEA:15481]
Member: methylenetetrahydrofolate dehydrogenase (NADP(+)) (EC 1.5.1.5); methenyltetrahydrofolate cyclohydrolase (EC 3.5.4.9). Genes: folD (HER12_00410, A0A846UCH3)
  (6R)-5,10-methylene-5,6,7,8-tetrahydrofolate + NADP(+) = (6R)-5,10-methenyltetrahydrofolate + NADPH [RHEA:22812]
  (6R)-5,10-methenyltetrahydrofolate + H2O = (6R)-10-formyltetrahydrofolate + H(+) [RHEA:23700]
